Transport, Inner Membrane in Bifidobacterium stellenboschense DSM 23968
Subsystem of EMBL GEMs Bifidobacterium stellenboschense DSM 23968, a genome-scale metabolic model of Bifidobacterium stellenboschense DSM 23968. It holds 119 reactions and 55 genes.
The model file names no subsystems; reactions are grouped by the subsystem or pathway that their identifiers have in BiGG, VMH, KEGG or MetaCyc, so a group may be only a fragment of its pathway.

1. 2-Acyl-sn-glycero-3-phosphatidate (n-C12:0) transporter via facilitated diffusion (periplasm)
   2-dodecanoyl-sn-glycerol 3-phosphate [periplasm] → 2-dodecanoyl-sn-glycerol 3-phosphate [cytosol]

2. 2-Acyl-sn-glycero-3-phosphatidate (n-C14:0) transporter via facilitated diffusion (periplasm)
   2-tetradecanoyl-sn-glycerol 3-phosphate [periplasm] → 2-tetradecanoyl-sn-glycerol 3-phosphate [cytosol]

3. 2-Acyl-sn-glycero-3-phosphatidate (n-C14:1) transporter via facilitated diffusion (periplasm)
   2-tetradec-7-enoyl-sn-glycerol 3-phosphate [periplasm] → 2-tetradec-7-enoyl-sn-glycerol 3-phosphate [cytosol]

4. 2-Acyl-sn-glycero-3-phosphatidate (n-C16:0) transporter via facilitated diffusion (periplasm)
   2-hexadecanoyl-sn-glycerol 3-phosphate [periplasm] → 2-hexadecanoyl-sn-glycerol 3-phosphate [cytosol]

5. 2-Acyl-sn-glycero-3-phosphatidate (n-C16:1) transporter via facilitated diffusion (periplasm)
   2-hexadec-9-enoyl-sn-glycerol 3-phosphate [periplasm] → 2-hexadec-9-enoyl-sn-glycerol 3-phosphate [cytosol]

6. 2-Acyl-sn-glycero-3-phosphatidate (n-C18:0) transporter via facilitated diffusion (periplasm)
   2-octadecanoyl-sn-glycerol 3-phosphate [periplasm] → 2-octadecanoyl-sn-glycerol 3-phosphate [cytosol]

7. 2-Acyl-sn-glycero-3-phosphatidate (n-C18:1) transporter via facilitated diffusion (periplasm)
   2-octadec-11-enoyl-sn-glycerol 3-phosphate [periplasm] → 2-octadec-11-enoyl-sn-glycerol 3-phosphate [cytosol]

8. 2-Acyl-sn-glycero-3-phosphoethanolamine (n-C12:0) transporter via facilitated diffusion (periplasm)
   2-Acyl-sn-glycero-3-phosphoethanolamine (n-C12:0) [periplasm] → 2-Acyl-sn-glycero-3-phosphoethanolamine (n-C12:0) [cytosol]

9. 2-Acyl-sn-glycero-3-phosphoethanolamine (n-C14:0) transporter via facilitated diffusion (periplasm)
   2-Acyl-sn-glycero-3-phosphoethanolamine (n-C14:0) [periplasm] → 2-Acyl-sn-glycero-3-phosphoethanolamine (n-C14:0) [cytosol]

10. 2-Acyl-sn-glycero-3-phosphoethanolamine (n-C14:1) transporter via facilitated diffusion (periplasm)
   2-Acyl-sn-glycero-3-phosphoethanolamine (n-C14:1) [periplasm] → 2-Acyl-sn-glycero-3-phosphoethanolamine (n-C14:1) [cytosol]

11. 2-Acyl-sn-glycero-3-phosphoethanolamine (n-C16:0) transporter via facilitated diffusion (periplasm)
   2-Acyl-sn-glycero-3-phosphoethanolamine (n-C16:0) [periplasm] → 2-Acyl-sn-glycero-3-phosphoethanolamine (n-C16:0) [cytosol]

12. 2-Acyl-sn-glycero-3-phosphoethanolamine (n-C16:1) transporter via facilitated diffusion (periplasm)
   2-Acyl-sn-glycero-3-phosphoethanolamine (n-C16:1) [periplasm] → 2-Acyl-sn-glycero-3-phosphoethanolamine (n-C16:1) [cytosol]

13. 2-Acyl-sn-glycero-3-phosphoethanolamine (n-C18:0) transporter via facilitated diffusion (periplasm)
   2-Acyl-sn-glycero-3-phosphoethanolamine (n-C18:0) [periplasm] → 2-Acyl-sn-glycero-3-phosphoethanolamine (n-C18:0) [cytosol]

14. 2-Acyl-sn-glycero-3-phosphoethanolamine (n-C18:1) transporter via facilitated diffusion (periplasm)
   2-Acyl-sn-glycero-3-phosphoethanolamine (n-C18:1) [periplasm] → 2-Acyl-sn-glycero-3-phosphoethanolamine (n-C18:1) [cytosol]

15. 2-Acyl-sn-glycero-3-phosphoglycerol (n-C12:0) transporter via facilitated diffusion (periplasm)
   2-Acyl-sn-glycero-3-phosphoglycerol (n-C12:0) [periplasm] → 2-Acyl-sn-glycero-3-phosphoglycerol (n-C12:0) [cytosol]

16. 2-Acyl-sn-glycero-3-phosphoglycerol (n-C14:0) transporter via facilitated diffusion (periplasm)
   2-Acyl-sn-glycero-3-phosphoglycerol (n-C14:0) [periplasm] → 2-Acyl-sn-glycero-3-phosphoglycerol (n-C14:0) [cytosol]

17. 2-Acyl-sn-glycero-3-phosphoglycerol (n-C14:1) transporter via facilitated diffusion (periplasm)
   2-Acyl-sn-glycero-3-phosphoglycerol (n-C14:1) [periplasm] → 2-Acyl-sn-glycero-3-phosphoglycerol (n-C14:1) [cytosol]

18. 2-Acyl-sn-glycero-3-phosphoglycerol (n-C16:0) transporter via facilitated diffusion (periplasm)
   2-Acyl-sn-glycero-3-phosphoglycerol (n-C16:0) [periplasm] → 2-Acyl-sn-glycero-3-phosphoglycerol (n-C16:0) [cytosol]

19. 2-Acyl-sn-glycero-3-phosphoglycerol (n-C16:1) transporter via facilitated diffusion (periplasm)
   2-Acyl-sn-glycero-3-phosphoglycerol (n-C16:1) [periplasm] → 2-Acyl-sn-glycero-3-phosphoglycerol (n-C16:1) [cytosol]

20. 2-Acyl-sn-glycero-3-phosphoglycerol (n-C18:0) transporter via facilitated diffusion (periplasm)
   2-Acyl-sn-glycero-3-phosphoglycerol (n-C18:0) [periplasm] → 2-Acyl-sn-glycero-3-phosphoglycerol (n-C18:0) [cytosol]

21. 2-Acyl-sn-glycero-3-phosphoglycerol (n-C18:1) transporter via facilitated diffusion (periplasm)
   2-Acyl-sn-glycero-3-phosphoglycerol (n-C18:1) [periplasm] → 2-Acyl-sn-glycero-3-phosphoglycerol (n-C18:1) [cytosol]

22. 4 hydroxyphenylacetate transport in via proton symport periplasm
   H+ [periplasm] + 4-Hydroxyphenylacetate [periplasm] → H+ [cytosol] + 4-Hydroxyphenylacetate [cytosol]
   Genes: WP_034525713.1

23. 4-hydroxy-L-threonine transport
   H+ [periplasm] + 4-Hydroxy-L-threonine [periplasm] ⇌ 4-Hydroxy-L-threonine [cytosol] + H+ [cytosol]

24. 5-Dehydro-D-gluconate transport via proton symport, reversible (periplasm)
   5-Dehydro-D-gluconate [periplasm] + H+ [periplasm] ⇌ 5-Dehydro-D-gluconate [cytosol] + H+ [cytosol]

25. N-Acetyl-D-glucosamine transport via PEP:Pyr PTS  (periplasm)
   Phosphoenolpyruvate [cytosol] + N-Acetyl-D-glucosamine [periplasm] → N-Acetyl-D-glucosamine 6-phosphate [cytosol] + Pyruvate [cytosol]
   Genes: WP_034526372.1 and WP_034527083.1

26. Adenine transport via proton symport (reversible) (periplasm)
   Adenine [periplasm] + H+ [periplasm] ⇌ Adenine [cytosol] + H+ [cytosol]
   Genes: WP_034527143.1

27. L-alanine transport via ABC system (periplasm)
   ATP [cytosol] + H2O [cytosol] + L-Alanine [periplasm] → ADP [cytosol] + L-Alanine [cytosol] + H+ [cytosol] + Phosphate [cytosol]
   Genes: WP_034528651.1 and WP_034528654.1 and WP_034528655.1 and WP_034528658.1 and WP_084686155.1

28. L-alanine transport in via proton symport (periplasm)
   L-Alanine [periplasm] + H+ [periplasm] → L-Alanine [cytosol] + H+ [cytosol]
   Genes: WP_034528787.1

29. L-asparagine reversible transport via proton symport (periplasm)
   L-Asparagine [periplasm] + H+ [periplasm] ⇌ L-Asparagine [cytosol] + H+ [cytosol]
   Genes: WP_084686215.1

30. Beta-alanine transport in via proton symport (periplasm)
   Beta-Alanine [periplasm] + H+ [periplasm] → Beta-Alanine [cytosol] + H+ [cytosol]
   Genes: WP_034528787.1

31. Butanol transport via proton symport (periplasm)
   H+ [periplasm] + Butanol [periplasm] ⇌ H+ [cytosol] + Butanol [cytosol]

32. Cellobiose transport via PEPPyr PTS
   Phosphoenolpyruvate [cytosol] + Cellobiose [extracellular space] → Pyruvate [cytosol] + 6pgg c [cytosol]
   Genes: (WP_034526372.1 and WP_034526375.1 and WP_051922756.1) or (WP_033889656.1 and WP_034526372.1 and WP_034526375.1 and WP_034527408.1 and WP_034527410.1)

33. Copper transport via ABC system (periplasm), EC 3.6.3.4
   ATP [cytosol] + H2O [cytosol] + Cu2+ [periplasm] → ADP [cytosol] + Cu2+ [cytosol] + H+ [cytosol] + Phosphate [cytosol]
   Genes: WP_084686225.1

34. D-alanine transport in via proton symport (periplasm)
   D-Alanine [periplasm] + H+ [periplasm] → D-Alanine [cytosol] + H+ [cytosol]
   Genes: WP_034528787.1

35. D-arabinose transport via proton antiport (periplasm)
   H+ [periplasm] + D Arabinose [cytosol] → H+ [cytosol] + D Arabinose [periplasm]
   Genes: WP_034528981.1 or WP_034529068.1

36. Deoxy D ribose transport via proton symport periplasm
   H+ [periplasm] + Deoxyribose [periplasm] ⇌ H+ [cytosol] + Deoxyribose [cytosol]

37. D-serine transport in via proton symport (periplasm)
   H+ [periplasm] + D-Serine [periplasm] → H+ [cytosol] + D-Serine [cytosol]
   Genes: WP_034528787.1

38. Formaldehyde transport via diffusion (periplasm)
   Formaldehyde [periplasm] ⇌ Formaldehyde [cytosol]
   Genes: none (spontaneous)

39. Iron (II) transport via ABC system (GTP) (periplasm)
   GTP [cytosol] + H2O [cytosol] + Fe2+ [periplasm] → Fe2+ [cytosol] + GDP [cytosol] + H+ [cytosol] + Phosphate [cytosol]
   Genes: WP_034528104.1

40. Iron (III) transport via ABC system (GTP) (periplasm)
   GTP [cytosol] + H2O [cytosol] + Fe3+ [periplasm] → Fe3+ [cytosol] + GDP [cytosol] + H+ [cytosol] + Phosphate [cytosol]
   Genes: WP_034528104.1

41. L-galactonate transport via proton symport (periplasm)
   L-Galactonate [periplasm] + H+ [periplasm] → L-Galactonate [cytosol] + H+ [cytosol]

42. D-galactose transport in via proton symport (periplasm)
   D-Galactose [periplasm] + H+ [periplasm] → D-Galactose [cytosol] + H+ [cytosol]
   Genes: WP_051922895.1

43. D-gluconate transport via proton symport, reversible (periplasm)
   D-Gluconate [periplasm] + H+ [periplasm] ⇌ D-Gluconate [cytosol] + H+ [cytosol]
   Genes: WP_034525620.1

44. D-glucose transport in via proton symport (periplasm)
   D-Glucose [periplasm] + H+ [periplasm] → D-Glucose [cytosol] + H+ [cytosol]
   Genes: WP_051922895.1

45. L-glutamine transport via ABC system (periplasm), EC 3.6.3.21
   ATP [cytosol] + H2O [cytosol] + L-Glutamine [periplasm] → ADP [cytosol] + L-Glutamine [cytosol] + H+ [cytosol] + Phosphate [cytosol]
   Genes: (WP_034529728.1 and WP_034529733.1) or (WP_034528651.1 and WP_034528654.1 and WP_034528655.1 and WP_034528658.1 and WP_084686155.1)

46. L-glutamate transport via proton symport, reversible (periplasm)
   L-Glutamate [periplasm] + H+ [periplasm] ⇌ L-Glutamate [cytosol] + H+ [cytosol]

47. Glycerol transport via channel (periplasm)
   Glycerol [cytosol] ⇌ Glycerol [periplasm]
   Genes: none (spontaneous)

48. Glycine transport in via proton symport (periplasm)
   Glycine [periplasm] + H+ [periplasm] → Glycine [cytosol] + H+ [cytosol]
   Genes: WP_034528787.1

49. H2O transport via diffusion (periplasm)
   H2O [periplasm] ⇌ H2O [cytosol]
   Genes: WP_034528287.1 (can also be spontaneous)

50. Hydrogen transport diffusion (periplasm)
   H2 [periplasm] ⇌ H2 [cytosol]
   Genes: none (spontaneous)

51. L-histidine transport via ABC system (periplasm), EC 3.6.3.21
   ATP [cytosol] + H2O [cytosol] + L-Histidine [periplasm] → ADP [cytosol] + H+ [cytosol] + L-Histidine [cytosol] + Phosphate [cytosol]
   Genes: (WP_034529728.1 and WP_034529733.1) or (WP_034528651.1 and WP_034528654.1 and WP_034528655.1 and WP_034528658.1 and WP_084686155.1)

52. L-histidine reversible transport via proton symport (periplasm)
   H+ [periplasm] + L-Histidine [periplasm] ⇌ H+ [cytosol] + L-Histidine [cytosol]
   Genes: WP_034529810.1

53. L-isoleucine reversible transport via proton symport (periplasm)
   H+ [periplasm] + L-Isoleucine [periplasm] ⇌ H+ [cytosol] + L-Isoleucine [cytosol]
   Genes: WP_034526231.1

54. Na+/myo-inositol symporter (periplasm)
   Myo-Inositol [periplasm] + Sodium [periplasm] → Myo-Inositol [cytosol] + Sodium [cytosol]
   Genes: WP_034527113.1

55. Lactose transport via proton aniport (periplasm)
   Lactose [cytosol] + H+ [periplasm] → H+ [cytosol] + Lactose [periplasm]
   Genes: WP_034529068.1 or WP_051922915.1

56. L-leucine transport via ABC system (periplasm)
   ATP [cytosol] + H2O [cytosol] + L-Leucine [periplasm] → ADP [cytosol] + H+ [cytosol] + L-Leucine [cytosol] + Phosphate [cytosol]
   Genes: WP_034528651.1 and WP_034528654.1 and WP_034528655.1 and WP_034528658.1 and WP_084686155.1

57. L-leucine reversible transport via proton symport (periplasm)
   H+ [periplasm] + L-Leucine [periplasm] ⇌ H+ [cytosol] + L-Leucine [cytosol]
   Genes: WP_034526231.1

58. L-methionine transport via ABC system (periplasm)
   ATP [cytosol] + H2O [cytosol] + L-Methionine [periplasm] → ADP [cytosol] + H+ [cytosol] + L-Methionine [cytosol] + Phosphate [cytosol]
   Genes: (WP_034530002.1 and WP_084686066.1) or (WP_034530002.1 and WP_051922784.1 and WP_084686066.1)

59. S-methylmethionine permease (periplasm)
   H+ [periplasm] + S-Methyl-L-methionine [periplasm] → H+ [cytosol] + S-Methyl-L-methionine [cytosol]
   Genes: WP_034527075.1

60. Manganese (Mn+2) transport in via proton symport (periplasm)
   H+ [periplasm] + Mn2+ [periplasm] → H+ [cytosol] + Mn2+ [cytosol]
   Genes: WP_084686073.1

61. Phosphatidate transport via ABC system (n-C12:0, periplasm)
   ATP [cytosol] + H2O [cytosol] + 1,2-didodecanoyl-sn-glycerol 3-phosphate [cytosol] → ADP [cytosol] + H+ [cytosol] + Phosphate [cytosol] + 1,2-didodecanoyl-sn-glycerol 3-phosphate [periplasm]
   Genes: WP_034528794.1

62. Phosphatidate transport via ABC system (n-C14:0, periplasm)
   ATP [cytosol] + H2O [cytosol] + 1,2-ditetradecanoyl-sn-glycerol 3-phosphate [cytosol] → ADP [cytosol] + H+ [cytosol] + Phosphate [cytosol] + 1,2-ditetradecanoyl-sn-glycerol 3-phosphate [periplasm]
   Genes: WP_034528794.1

63. Phosphatidate transport via ABC system (n-C14:1, periplasm)
   ATP [cytosol] + H2O [cytosol] + 1,2-ditetradec-7-enoyl-sn-glycerol 3-phosphate [cytosol] → ADP [cytosol] + H+ [cytosol] + Phosphate [cytosol] + 1,2-ditetradec-7-enoyl-sn-glycerol 3-phosphate [periplasm]
   Genes: WP_034528794.1

64. Phosphatidate transport via ABC system (n-C16:0, periplasm)
   ATP [cytosol] + H2O [cytosol] + 1,2-dihexadecanoyl-sn-glycerol 3-phosphate [cytosol] → ADP [cytosol] + H+ [cytosol] + Phosphate [cytosol] + 1,2-dihexadecanoyl-sn-glycerol 3-phosphate [periplasm]
   Genes: WP_034528794.1

65. Phosphatidate transport via ABC system (n-C16:1, periplasm)
   ATP [cytosol] + H2O [cytosol] + 1,2-dihexadec-9-enoyl-sn-glycerol 3-phosphate [cytosol] → ADP [cytosol] + H+ [cytosol] + Phosphate [cytosol] + 1,2-dihexadec-9-enoyl-sn-glycerol 3-phosphate [periplasm]
   Genes: WP_034528794.1

66. Phosphatidate transport via ABC system (n-C18:0, periplasm)
   ATP [cytosol] + H2O [cytosol] + 1,2-dioctadecanoyl-sn-glycerol 3-phosphate [cytosol] → ADP [cytosol] + H+ [cytosol] + Phosphate [cytosol] + 1,2-dioctadecanoyl-sn-glycerol 3-phosphate [periplasm]
   Genes: WP_034528794.1

67. Phosphatidate transport via ABC system (n-C18:1, periplasm)
   ATP [cytosol] + H2O [cytosol] + 1,2-dioctadec-11-enoyl-sn-glycerol 3-phosphate [cytosol] → ADP [cytosol] + H+ [cytosol] + Phosphate [cytosol] + 1,2-dioctadec-11-enoyl-sn-glycerol 3-phosphate [periplasm]
   Genes: WP_034528794.1

68. Phosphatidylethanolamine transport via ABC system (n-C12:0, periplasm)
   ATP [cytosol] + H2O [cytosol] + Phosphatidylethanolamine (didodecanoyl, n-C12:0) [cytosol] → ADP [cytosol] + H+ [cytosol] + Phosphate [cytosol] + Phosphatidylethanolamine (didodecanoyl, n-C12:0) [periplasm]
   Genes: WP_034528794.1 or WP_034530090.1

69. Phosphatidylethanolamine transport via ABC system (n-C14:0, periplasm)
   ATP [cytosol] + H2O [cytosol] + Phosphatidylethanolamine (ditetradecanoyl, n-C14:0) [cytosol] → ADP [cytosol] + H+ [cytosol] + Phosphate [cytosol] + Phosphatidylethanolamine (ditetradecanoyl, n-C14:0) [periplasm]
   Genes: WP_034528794.1

70. Phosphatidylethanolamine transport via ABC system (n-C14:1, periplasm)
   ATP [cytosol] + H2O [cytosol] + Phosphatidylethanolamine (ditetradec-7-enoyl, n-C14:1) [cytosol] → ADP [cytosol] + H+ [cytosol] + Phosphate [cytosol] + Phosphatidylethanolamine (ditetradec-7-enoyl, n-C14:1) [periplasm]
   Genes: WP_034528794.1

71. Phosphatidylethanolamine transport via ABC system (n-C16:0, periplasm)
   ATP [cytosol] + H2O [cytosol] + Phosphatidylethanolamine (dihexadecanoyl, n-C16:0) [cytosol] → ADP [cytosol] + H+ [cytosol] + Phosphate [cytosol] + Phosphatidylethanolamine (dihexadecanoyl, n-C16:0) [periplasm]
   Genes: WP_034528794.1 or WP_034530090.1

72. Phosphatidylethanolamine transport via ABC system (n-C16:1, periplasm)
   ATP [cytosol] + H2O [cytosol] + Phosphatidylethanolamine (dihexadec-9enoyl, n-C16:1) [cytosol] → ADP [cytosol] + H+ [cytosol] + Phosphate [cytosol] + Phosphatidylethanolamine (dihexadec-9enoyl, n-C16:1) [periplasm]
   Genes: WP_034528794.1 or WP_034530090.1

73. Phosphatidylethanolamine transport via ABC system (n-C18:0, periplasm)
   ATP [cytosol] + H2O [cytosol] + Phosphatidylethanolamine (dioctadecanoyl, n-C18:0) [cytosol] → ADP [cytosol] + H+ [cytosol] + Phosphate [cytosol] + Phosphatidylethanolamine (dioctadecanoyl, n-C18:0) [periplasm]
   Genes: WP_034528794.1 or WP_034530090.1

74. Phosphatidylethanolamine transport via ABC system (n-C18:1, periplasm)
   ATP [cytosol] + H2O [cytosol] + Phosphatidylethanolamine (dioctadec-11-enoyl, n-C18:1) [cytosol] → ADP [cytosol] + H+ [cytosol] + Phosphate [cytosol] + Phosphatidylethanolamine (dioctadec-11-enoyl, n-C18:1) [periplasm]
   Genes: WP_034528794.1 or WP_034530090.1

75. Phosphatidylglycerol transport via ABC system (n-C12:0, periplasm)
   ATP [cytosol] + H2O [cytosol] + Phosphatidylglycerol (didodecanoyl, n-C12:0) [cytosol] → ADP [cytosol] + H+ [cytosol] + Phosphate [cytosol] + Phosphatidylglycerol (didodecanoyl, n-C12:0) [periplasm]
   Genes: WP_034528794.1

76. Phosphatidylglycerol transport via ABC system (n-C14:0, periplasm)
   ATP [cytosol] + H2O [cytosol] + Phosphatidylglycerol (ditetradecanoyl, n-C14:0) [cytosol] → ADP [cytosol] + H+ [cytosol] + Phosphate [cytosol] + Phosphatidylglycerol (ditetradecanoyl, n-C14:0) [periplasm]
   Genes: WP_034528794.1

77. Phosphatidylglycerol transport via ABC system (n-C14:1, periplasm)
   ATP [cytosol] + H2O [cytosol] + Phosphatidylglycerol (ditetradec-7-enoyl, n-C14:1) [cytosol] → ADP [cytosol] + H+ [cytosol] + Phosphate [cytosol] + Phosphatidylglycerol (ditetradec-7-enoyl, n-C14:1) [periplasm]
   Genes: WP_034528794.1

78. Phosphatidylglycerol transport via ABC system (n-C16:0, periplasm)
   ATP [cytosol] + H2O [cytosol] + Phosphatidylglycerol (dihexadecanoyl, n-C16:0) [cytosol] → ADP [cytosol] + H+ [cytosol] + Phosphate [cytosol] + Phosphatidylglycerol (dihexadecanoyl, n-C16:0) [periplasm]
   Genes: WP_034528794.1

79. Phosphatidylglycerol transport via ABC system (n-C16:1, periplasm)
   ATP [cytosol] + H2O [cytosol] + Phosphatidylglycerol (dihexadec-9-enoyl, n-C16:1) [cytosol] → ADP [cytosol] + H+ [cytosol] + Phosphate [cytosol] + Phosphatidylglycerol (dihexadec-9-enoyl, n-C16:1) [periplasm]
   Genes: WP_034528794.1

80. Phosphatidylglycerol transport via ABC system (n-C18:0, periplasm)
   ATP [cytosol] + H2O [cytosol] + Phosphatidylglycerol (dioctadecanoyl, n-C18:0) [cytosol] → ADP [cytosol] + H+ [cytosol] + Phosphate [cytosol] + Phosphatidylglycerol (dioctadecanoyl, n-C18:0) [periplasm]
   Genes: WP_034528794.1

81. Phosphatidylglycerol transport via ABC system (n-C18:1, periplasm)
   ATP [cytosol] + H2O [cytosol] + Phosphatidylglycerol (dioctadec-11-enoyl, n-C18:1) [cytosol] → ADP [cytosol] + H+ [cytosol] + Phosphate [cytosol] + Phosphatidylglycerol (dioctadec-11-enoyl, n-C18:1) [periplasm]
   Genes: WP_034528794.1

82. Phosphatidylglycerophosphate transport via ABC system (n-C12:0, periplasm)
   ATP [cytosol] + H2O [cytosol] + Phosphatidylglycerophosphate (didodecanoyl, n-C12:0) [cytosol] → ADP [cytosol] + H+ [cytosol] + Phosphate [cytosol] + Phosphatidylglycerophosphate (didodecanoyl, n-C12:0) [periplasm]
   Genes: WP_034528794.1 or WP_034530090.1

83. Phosphatidylglycerophosphate transport via ABC system (n-C14:0, periplasm)
   ATP [cytosol] + H2O [cytosol] + Phosphatidylglycerophosphate (ditetradecanoyl, n-C14:0) [cytosol] → ADP [cytosol] + H+ [cytosol] + Phosphate [cytosol] + Phosphatidylglycerophosphate (ditetradecanoyl, n-C14:0) [periplasm]
   Genes: WP_034528794.1

84. Phosphatidylglycerophosphate transport via ABC system (n-C14:1, periplasm)
   ATP [cytosol] + H2O [cytosol] + Phosphatidylglycerophosphate (ditetradec-7-enoyl, n-C14:1) [cytosol] → ADP [cytosol] + H+ [cytosol] + Phosphate [cytosol] + Phosphatidylglycerophosphate (ditetradec-7-enoyl, n-C14:1) [periplasm]
   Genes: WP_034528794.1

85. Phosphatidylglycerophosphate transport via ABC system (n-C16:0, periplasm)
   ATP [cytosol] + H2O [cytosol] + Phosphatidylglycerophosphate (dihexadecanoyl, n-C16:0) [cytosol] → ADP [cytosol] + H+ [cytosol] + Phosphate [cytosol] + Phosphatidylglycerophosphate (dihexadecanoyl, n-C16:0) [periplasm]
   Genes: WP_034528794.1 or WP_034530090.1

86. Phosphatidylglycerophosphate transport via ABC system (n-C16:1, periplasm)
   ATP [cytosol] + H2O [cytosol] + Phosphatidylglycerophosphate (dihexadec-9-enoyl, n-C16:1) [cytosol] → ADP [cytosol] + H+ [cytosol] + Phosphate [cytosol] + Phosphatidylglycerophosphate (dihexadec-9-enoyl, n-C16:1) [periplasm]
   Genes: WP_034528794.1 or WP_034530090.1

87. Phosphatidylglycerophosphate transport via ABC system (n-C18:0, periplasm)
   ATP [cytosol] + H2O [cytosol] + Phosphatidylglycerophosphate (dioctadecanoyl, n-C18:0) [cytosol] → ADP [cytosol] + H+ [cytosol] + Phosphate [cytosol] + Phosphatidylglycerophosphate (dioctadecanoyl, n-C18:0) [periplasm]
   Genes: WP_034528794.1 or WP_034530090.1

88. Phosphatidylglycerophosphate transport via ABC system (n-C18:1, periplasm)
   ATP [cytosol] + H2O [cytosol] + Phosphatidylglycerophosphate (dioctadec-11-enoyl, n-C18:1) [cytosol] → ADP [cytosol] + H+ [cytosol] + Phosphate [cytosol] + Phosphatidylglycerophosphate (dioctadec-11-enoyl, n-C18:1) [periplasm]
   Genes: WP_034528794.1 or WP_034530090.1

89. L-phenylalanine reversible transport via proton symport (periplasm)
   H+ [periplasm] + L-Phenylalanine [periplasm] ⇌ H+ [cytosol] + L-Phenylalanine [cytosol]
   Genes: WP_034529810.1 or WP_051922869.1

90. Na+/Propionate symporter (periplasm)
   Sodium [periplasm] + Propionate (n-C3:0) [periplasm] → Sodium [cytosol] + Propionate (n-C3:0) [cytosol]
   Genes: WP_051923005.1

91. L-proline transport via ABC system (periplasm)
   ATP [cytosol] + H2O [cytosol] + L-Proline [periplasm] → ADP [cytosol] + H+ [cytosol] + Phosphate [cytosol] + L-Proline [cytosol]
   Genes: WP_034528651.1 and WP_034528654.1 and WP_034528655.1 and WP_034528658.1 and WP_084686155.1

92. L-proline reversible transport via proton symport (periplasm)
   H+ [periplasm] + L-Proline [periplasm] ⇌ H+ [cytosol] + L-Proline [cytosol]

93. Na+/Proline-L symporter (periplasm)
   Sodium [periplasm] + L-Proline [periplasm] → Sodium [cytosol] + L-Proline [cytosol]
   Genes: WP_051923005.1

94. Putrescine transport via ABC system (periplasm), EC 3.6.3.31
   ATP [cytosol] + H2O [cytosol] + Putrescine [periplasm] → ADP [cytosol] + H+ [cytosol] + Phosphate [cytosol] + Putrescine [cytosol]

95. Salmochelin S4 transport via ABC system periplasm
   ATP [cytosol] + H2O [cytosol] + Salmochelin-S4 [cytosol] → ADP [cytosol] + H+ [cytosol] + Phosphate [cytosol] + Salmochelin-S4 [periplasm]
   Genes: WP_034528393.1

96. L-tryptophan reversible transport via proton symport (periplasm)
   H+ [periplasm] + L-Tryptophan [periplasm] ⇌ H+ [cytosol] + L-Tryptophan [cytosol]
   Genes: WP_034529810.1 or WP_051922869.1

97. L-tyrosine reversible transport via proton symport (periplasm)
   H+ [periplasm] + L-Tyrosine [periplasm] ⇌ H+ [cytosol] + L-Tyrosine [cytosol]
   Genes: WP_034529810.1 or WP_051922869.1

98. Uracil transport in via proton symport (periplasm)
   H+ [periplasm] + Uracil [periplasm] → H+ [cytosol] + Uracil [cytosol]
   Genes: WP_034528340.1

99. Uridine transport in via proton symport (periplasm)
   H+ [periplasm] + Uridine [periplasm] ⇌ H+ [cytosol] + Uridine [cytosol]

100. L-valine reversible transport via proton symport (periplasm)
   H+ [periplasm] + L-Valine [periplasm] ⇌ H+ [cytosol] + L-Valine [cytosol]
   Genes: WP_034526231.1

101. Xanthine transport in via proton symport (periplasm)
   H+ [periplasm] + Xanthine [periplasm] → H+ [cytosol] + Xanthine [cytosol]
   Genes: WP_034528040.1

102. Xanthine reversible transport (periplasm)
   Xanthine [periplasm] ⇌ Xanthine [cytosol]

103. L-arabinose transport via proton symport (periplasm)
   L-Arabinose [periplasm] + H+ [periplasm] ⇌ L-Arabinose [cytosol] + H+ [cytosol]
   Genes: WP_051922895.1

104. L-arabinose transport via proton antiport (periplasm)
   L-Arabinose [cytosol] + H+ [periplasm] → H+ [cytosol] + L-Arabinose [periplasm]
   Genes: WP_034529068.1 or WP_051922915.1

105. L-arginine transport via ABC system (periplasm), EC 3.6.3.21
   ATP [cytosol] + H2O [cytosol] + L-Arginine [periplasm] → ADP [cytosol] + L-Arginine [cytosol] + H+ [cytosol] + Phosphate [cytosol]
   Genes: WP_034529728.1 and WP_034529733.1

106. Arginine/agmatine antiport (periplasm)
   Agmatine [cytosol] + L-Arginine [periplasm] ⇌ L-Arginine [cytosol] + Agmatine [periplasm]

107. L-arginine transport out via proton antiport (cytoplasm to periplasm)
   L-Arginine [cytosol] + H+ [periplasm] → H+ [cytosol] + L-Arginine [periplasm]
   Genes: WP_034527952.1

108. Arsenate reversible transport via symport (periplasm)
   H+ [periplasm] + Arsenate [periplasm] ⇌ Arsenate [cytosol] + H+ [cytosol]
   Genes: WP_034528023.1

109. Arsenate transporter via sodium antiport (periplasm)
   Arsenate [cytosol] + Sodium [periplasm] → Sodium [cytosol] + Arsenate [periplasm]

110. L-cysteine export via ABC system (cytoplasm to periplasm), EC 3.6.3.21
   ATP [cytosol] + L-Cysteine [cytosol] + H2O [cytosol] → ADP [cytosol] + H+ [cytosol] + Phosphate [cytosol] + L-Cysteine [periplasm]
   Genes: (WP_034528393.1 and WP_034529586.1) or (WP_034529586.1 and WP_084686293.1)

111. L-cysteine uptake via ABC system (periplasm), EC 3.6.3.21
   ATP [cytosol] + H2O [cytosol] + L-Cysteine [periplasm] → ADP [cytosol] + L-Cysteine [cytosol] + H+ [cytosol] + Phosphate [cytosol]
   Genes: WP_034529259.1 and WP_034529264.1 and WP_034529733.1

112. Glutathione export via ABC system (cytoplasm to periplasm)
   ATP [cytosol] + Reduced glutathione [cytosol] + H2O [cytosol] → ADP [cytosol] + H+ [cytosol] + Phosphate [cytosol] + Reduced glutathione [periplasm]
   Genes: (WP_034528393.1 and WP_034529586.1) or (WP_034529586.1 and WP_084686293.1)

113. Reduced glutathione via ABC system (periplasm)
   ATP [cytosol] + H2O [cytosol] + Reduced glutathione [periplasm] → ADP [cytosol] + Reduced glutathione [cytosol] + H+ [cytosol] + Phosphate [cytosol]
   Genes: (WP_034526795.1 and WP_034530437.1 and WP_034530438.1 and WP_034530439.1) or (WP_034526846.1 and WP_034530437.1 and WP_034530438.1 and WP_034530439.1)

114. L-lysine transport via ABC system (periplasm), EC 3.6.3.21
   ATP [cytosol] + H2O [cytosol] + L-Lysine [periplasm] → ADP [cytosol] + H+ [cytosol] + L-Lysine [cytosol] + Phosphate [cytosol]
   Genes: WP_034529728.1 and WP_034529733.1

115. L-lysine transport out via proton antiport (cytoplasm to periplasm)
   L-Lysine [cytosol] + H+ [periplasm] → H+ [cytosol] + L-Lysine [periplasm]
   Genes: WP_034527952.1

116. Melibiose transport in via symport (periplasm)
   H+ [periplasm] + Melibiose [periplasm] → H+ [cytosol] + Melibiose [cytosol]
   Genes: WP_084686007.1 or WP_084686231.1

117. Melibiose transport in via antiport (periplasm)
   Melibiose [cytosol] + H+ [periplasm] → H+ [cytosol] + Melibiose [periplasm]
   Genes: WP_034529068.1 or WP_051922915.1

118. L-threonine efflux transport via proton antiport (periplasm)
   L-Threonine [cytosol] + H+ [periplasm] → H+ [cytosol] + L-Threonine [periplasm]
   Genes: WP_034528201.1

119. L-threonine reversible transport via proton symport (periplasm)
   H+ [periplasm] + L-Threonine [periplasm] ⇌ H+ [cytosol] + L-Threonine [cytosol]

Genes: WP_034525713.1, WP_034526372.1, WP_034527083.1, WP_034527143.1, WP_034528651.1, WP_034528654.1, WP_034528655.1, WP_034528658.1, WP_084686155.1, WP_034528787.1, WP_051922895.1, WP_034529068.1, WP_051922915.1, WP_034529728.1, WP_034529733.1, WP_034527952.1, WP_084686215.1, WP_034528023.1, WP_034526375.1, WP_051922756.1, WP_033889656.1, WP_034527408.1, WP_034527410.1, WP_084686225.1, WP_034528393.1, WP_034529586.1, WP_084686293.1, WP_034529259.1, WP_034529264.1, WP_034528981.1, WP_034528104.1, WP_034525620.1, WP_034526795.1, WP_034530437.1, WP_034530438.1, WP_034530439.1, WP_034526846.1, WP_034528287.1, WP_034529810.1, WP_034526231.1, WP_034527113.1, WP_084686007.1, WP_084686231.1, WP_034530002.1, WP_084686066.1, WP_051922784.1, WP_034527075.1, WP_084686073.1, WP_034528794.1, WP_034530090.1, WP_051922869.1, WP_051923005.1, WP_034528201.1, WP_034528340.1, WP_034528040.1